L-phenylalanine degradation in Larkinella knui

Class: Amino-acid degradation. Proteins placed by automatic annotation (unreviewed entries).

Other members. Genes: fahA (EHT87_11710, A0A3P1CPF2)
